poly-hydroxy fatty acids biosynthesis

Organism: Oryza nivara
Source: OnivaraCyc enzyme list, placed on PMN pathways by enzyme name (computationally predicted pathway/genome database)

Reactions in order:
1. α-linolenate + NADPH + dioxygen + H+ => (9Z,12Z)-15,16-epoxyoctadeca-9,12-dienoate + NADP+ + H2O (EC 1.14.13; RXN-12139)
   enzyme: linolenate epoxidase, encoded by ONIVA06G15520, ONIVA06G12760, ONIVA04G27320, ONIVA10G17210, ONIVA10G17220, ONIVA10G17250, ONIVA10G01810, ONIVA04G09580, ONIVA03G35580, ONIVA03G35600, ONIVA08G02090
2. (9Z,12Z)-15,16-epoxyoctadeca-9,12-dienoate + H2O => (9Z,12Z)-15,16-dihydroxyoctadeca-9,12-dienoate (EC 3.3.2.10; RXN-12140)
   no enzyme is linked to this step in the database
3. α-linolenate + dioxygen + NADPH + H+ => (12Z,15Z)-9,10-epoxyoctadeca-12,15-dienoate + NADP+ + H2O (EC 1.14.13; RXN-12137)
   enzyme: linolenate epoxidase, encoded by ONIVA06G15520, ONIVA06G12760, ONIVA04G27320, ONIVA10G17210, ONIVA10G17220, ONIVA10G17250, ONIVA10G01810, ONIVA04G09580, ONIVA03G35580, ONIVA03G35600, ONIVA08G02090
4. (12Z,15Z)-9,10-epoxyoctadeca-12,15-dienoate + H2O => (12Z,15Z)-9,10-dihydroxyoctadeca-12,15-dienoate (EC 3.3.2.10; RXN-12141)
   no enzyme is linked to this step in the database
5. α-linolenate + dioxygen + NADPH + H+ => (9Z,15Z)-12,13-epoxy-octadeca-9,15-dienoate + NADP+ + H2O (EC 1.14.13; RXN-12138)
   enzyme: linolenate epoxidase, encoded by ONIVA06G15520, ONIVA06G12760, ONIVA04G27320, ONIVA10G17210, ONIVA10G17220, ONIVA10G17250, ONIVA10G01810, ONIVA04G09580, ONIVA03G35580, ONIVA03G35600, ONIVA08G02090
6. (9Z,15Z)-12,13-epoxy-octadeca-9,15-dienoate + H2O => (9Z,15Z)-12,13-dihydroxyoctadeca-9,15-dienoate (EC 3.3.2.10; RXN-12142)
   no enzyme is linked to this step in the database
7. a [glycerolipid]-linoleate + 2 ferrocytochrome b5 + dioxygen + 2 H+ => a [glycerolipid]-vernolate + 2 ferricytochrome b5 + H2O (EC 1.14.18; RXN-9703)
   enzyme: linoleate 12-epoxygenase, encoded by ONIVA06G15520, ONIVA06G12760, ONIVA04G27320, ONIVA10G17210, ONIVA10G17220, ONIVA10G17250, ONIVA10G01810, ONIVA04G09580, ONIVA03G35580, ONIVA03G35600, ONIVA08G02090
8. vernolate + NADPH + dioxygen + H+ => 9,10-12,13-diepoxyoctadecanoate + NADP+ + H2O (EC 1.14.13; RXN-12136)
   enzyme: vernolate expoxidase, encoded by ONIVA06G15520, ONIVA06G12760, ONIVA04G27320, ONIVA10G17210, ONIVA10G17220, ONIVA10G17250, ONIVA10G01810, ONIVA04G09580, ONIVA03G35580, ONIVA03G35600, ONIVA08G02090
9. vernolate + H2O => (9Z)-12,13-dihydroxyoctadeca-9-enoate (EC 3.3.2.10; RXN-12134)
   no enzyme is linked to this step in the database
10. (9Z)-12,13-dihydroxyoctadeca-9-enoate + dioxygen + NADPH + H+ => (9Z)-12,13,17-trihydroxyoctadeca-9-enoate + NADP+ + H2O (EC 1.14.13; RXN-12135)
   no enzyme is linked to this step in the database
11. oleate + NADPH + dioxygen + H+ => 9,10-epoxystearate + NADP+ + H2O (EC 1.14.13; RXN-12143)
   enzyme: oleate epoxidase, encoded by ONIVA06G15520, ONIVA06G12760, ONIVA04G27320, ONIVA10G17210, ONIVA10G17220, ONIVA10G17250, ONIVA10G01810, ONIVA04G09580, ONIVA03G35580, ONIVA03G35600, ONIVA08G02090

Genes (11): ONIVA06G15520, ONIVA06G12760, ONIVA04G27320, ONIVA10G17210, ONIVA10G17220, ONIVA10G17250, ONIVA10G01810, ONIVA04G09580, ONIVA03G35580, ONIVA03G35600, ONIVA08G02090

Identifier: PWY-6710
Synonyms: free fatty acid epoxidation via a P450
Pathway class: Hydroxylated Fatty Acid Biosynthesis
Linked pathways: 9,10-epoxystearate -> cutin biosynthesis
Evidence in the reference record: experimental
References: PMID 19120447

Summary (from the reference record of this pathway):
An Arabidopsis cytochrome P450, CYP77A4, was shown to catalyze expoxidation of free fatty acids, the first one of its kind characterized in plants [PMID 19120447]. The epoxides can be further metabolized by epoxide hydrolases and fatty acid hydroxylases to diols and poly-hydroxy fatty acids. Some of the derived metabolites are cutin monomers, i.e. 18-hydroxy-9,10-epoxystearate (see cutin biosynthesis), some others have antifungal properties possibly involved in plant defense, i.e. 12,13,17-trihydroxyoctadeca-9-enoate.
